Clusters of the STRING functional association network
Organism: Coffea canephora

Retromer complex: A0A068U012, A0A068U247, A0A068UIB3, A0A068UVB6, A0A068VHK2, A0A068VIQ5
G protein activity, and BEACH domain: A0A068TL87, A0A068TP55, A0A068TRT5, A0A068U5Z1, A0A068U8E1, A0A068UA96, A0A068UPV8, A0A068UZ33, A0A068UZR1, A0A068UZX1, A0A068V8N8
Domain of unknown function DUF5600, and D-ribulokinase activity: A0A068TL87, A0A068TP55, A0A068U5Z1, A0A068U8E1, A0A068UZX1, A0A068V8N8
Mixed, incl. Transcription factor RKD-like, and Caleosin-related: A0A068TKT5, A0A068TTC5, A0A068U1Q0, A0A068U2T7, A0A068U9R9, A0A068UL43, A0A068V0M6
Class I peroxisomal membrane protein import, and Mpv17/PMP22: A0A068TKJ3, A0A068TMV0, A0A068TQ39, A0A068TQ42, A0A068TQR8, A0A068TRX6, A0A068TUL8, A0A068TY65, A0A068TYB0, A0A068TZ88, A0A068U1F7, A0A068U224, A0A068U2W0, A0A068U454, A0A068U4R3, A0A068U713, A0A068U7A1, A0A068U7D5, A0A068U932, A0A068UA01, A0A068UAJ0, A0A068UAM9, A0A068UBL6, A0A068UD47, A0A068UDK5, A0A068UFU8, A0A068UG54, A0A068UG57, A0A068UIU1, A0A068UK87, A0A068UKA3, A0A068UMH8, A0A068UNS3, A0A068UU22, A0A068UU29, A0A068UU74, A0A068UVR8, A0A068UW94, A0A068UWC3, A0A068UYF5, A0A068UZ37, A0A068UZA1, A0A068UZK9, A0A068V1F3, A0A068V1V3, A0A068V2D7, A0A068V4C5, A0A068V5M3, A0A068V890, A0A068V8W4, A0A068V8X5, A0A068VAZ5, A0A068VBD5, A0A068VF45, A0A068VFJ1, A0A068VL59
Class I peroxisomal membrane protein import, and acyl-CoA binding: A0A068TKJ3, A0A068TQ39, A0A068TQ42, A0A068TQR8, A0A068TRX6, A0A068TUL8, A0A068TY65, A0A068TZ88, A0A068U1F7, A0A068U224, A0A068U2W0, A0A068U4R3, A0A068U713, A0A068U7A1, A0A068U7D5, A0A068U932, A0A068UA01, A0A068UAJ0, A0A068UAM9, A0A068UD47, A0A068UDK5, A0A068UFU8, A0A068UG54, A0A068UG57, A0A068UIU1, A0A068UK87, A0A068UKA3, A0A068UMH8, A0A068UNS3, A0A068UU22, A0A068UU29, A0A068UU74, A0A068UVR8, A0A068UWC3, A0A068UYF5, A0A068UZ37, A0A068UZA1, A0A068UZK9, A0A068V1F3, A0A068V2D7, A0A068V4C5, A0A068V890, A0A068V8W4, A0A068V8X5, A0A068VAZ5, A0A068VBD5, A0A068VF45, A0A068VFJ1, A0A068VL59
Class I peroxisomal membrane protein import, and Peroxisomal membrane transport: A0A068TKJ3, A0A068TQ39, A0A068TQ42, A0A068TQR8, A0A068TRX6, A0A068TUL8, A0A068TY65, A0A068TZ88, A0A068U1F7, A0A068U2W0, A0A068U4R3, A0A068U713, A0A068U7D5, A0A068U932, A0A068UA01, A0A068UAJ0, A0A068UAM9, A0A068UD47, A0A068UFU8, A0A068UG54, A0A068UG57, A0A068UIU1, A0A068UK87, A0A068UKA3, A0A068UMH8, A0A068UNS3, A0A068UU22, A0A068UU29, A0A068UU74, A0A068UVR8, A0A068UWC3, A0A068UYF5, A0A068UZA1, A0A068V2D7, A0A068V4C5, A0A068V890, A0A068V8W4, A0A068V8X5, A0A068VAZ5, A0A068VBD5, A0A068VF45, A0A068VFJ1, A0A068VL59
Class I peroxisomal membrane protein import, and Peroxisomal membrane transport: A0A068TKJ3, A0A068TQ39, A0A068TQ42, A0A068TQR8, A0A068TRX6, A0A068TUL8, A0A068TZ88, A0A068U1F7, A0A068U2W0, A0A068U4R3, A0A068U713, A0A068U7D5, A0A068U932, A0A068UA01, A0A068UAJ0, A0A068UAM9, A0A068UFU8, A0A068UG54, A0A068UG57, A0A068UIU1, A0A068UK87, A0A068UKA3, A0A068UMH8, A0A068UNS3, A0A068UU22, A0A068UU29, A0A068UVR8, A0A068UWC3, A0A068UYF5, A0A068UZA1, A0A068V2D7, A0A068V4C5, A0A068V890, A0A068V8W4, A0A068V8X5, A0A068VAZ5, A0A068VFJ1, A0A068VL59
Class I peroxisomal membrane protein import, and Protein import into peroxisome matrix: A0A068TKJ3, A0A068TQ39, A0A068TQ42, A0A068TQR8, A0A068TRX6, A0A068TUL8, A0A068TZ88, A0A068U1F7, A0A068U2W0, A0A068U713, A0A068U7D5, A0A068U932, A0A068UAM9, A0A068UFU8, A0A068UG54, A0A068UG57, A0A068UIU1, A0A068UK87, A0A068UKA3, A0A068UMH8, A0A068UNS3, A0A068UU22, A0A068UU29, A0A068UVR8, A0A068UWC3, A0A068UYF5, A0A068UZA1, A0A068V2D7, A0A068V4C5, A0A068V8W4, A0A068V8X5, A0A068VAZ5
Class I peroxisomal membrane protein import: A0A068TQ39, A0A068TQR8, A0A068TRX6, A0A068TUL8, A0A068TZ88, A0A068U1F7, A0A068U713, A0A068U932, A0A068UAM9, A0A068UG54, A0A068UG57, A0A068UIU1, A0A068UK87, A0A068UKA3, A0A068UMH8, A0A068UNS3, A0A068UU22, A0A068UWC3, A0A068V2D7, A0A068V4C5, A0A068V8W4, A0A068VAZ5
Class I peroxisomal membrane protein import: A0A068TQR8, A0A068TRX6, A0A068TUL8, A0A068U1F7, A0A068U713, A0A068UAM9, A0A068UG54, A0A068UG57, A0A068UK87, A0A068UKA3, A0A068UMH8, A0A068UNS3, A0A068V2D7, A0A068V4C5, A0A068V8W4, A0A068VAZ5
Integral component of peroxisomal membrane, and Peroxisome biogenesis: A0A068TQR8, A0A068TUL8, A0A068U1F7, A0A068UG54, A0A068UG57, A0A068UK87, A0A068UKA3, A0A068UMH8, A0A068UNS3, A0A068V4C5
Protein import into peroxisome membrane, and Peroxisome biogenesis: A0A068TQR8, A0A068TUL8, A0A068UK87, A0A068UKA3, A0A068UNS3
Integral component of peroxisomal membrane, and Peroxisome biogenesis: A0A068TRX6, A0A068U713, A0A068UAM9, A0A068V2D7, A0A068V8W4, A0A068VAZ5
Mixed, incl. Rust resistance kinase Lr10, and Tyrosine-protein kinase, active site: A0A068TKK9, A0A068TQ19, A0A068TR32, A0A068TST7, A0A068TUK9, A0A068TWI3, A0A068TYP8, A0A068U735, A0A068U914, A0A068U9M0, A0A068UAV7, A0A068UCP7, A0A068UN23, A0A068UPC4, A0A068URM5, A0A068URZ9, A0A068USL2, A0A068UUR2, A0A068UVG2, A0A068UWZ9, A0A068V0U4, A0A068V6K4, A0A068VCB1, A0A068VCI7, A0A068VFB5, A0A068VFC7, A0A068VI53, A0A068VJG4, A0A068VJR1, A0A068VKJ8, A0A068VKW8, A0A068VL34, A0A068VL80, A0A068VL89, A0A068VMY5, A0A068VNX9, A0A068VQ67, A0A068VQP4
Protein import into peroxisome matrix: A0A068TKJ3, A0A068U7D5, A0A068UU29, A0A068UVR8, A0A068UYF5, A0A068UZA1
Mixed, incl. Rust resistance kinase Lr10, and Gnk2-homologous domain: A0A068TKK9, A0A068TQ19, A0A068TR32, A0A068TST7, A0A068TUK9, A0A068TWI3, A0A068TYP8, A0A068U914, A0A068U9M0, A0A068UAV7, A0A068UCP7, A0A068UN23, A0A068UPC4, A0A068URM5, A0A068URZ9, A0A068USL2, A0A068UUR2, A0A068UVG2, A0A068UWZ9, A0A068VCB1, A0A068VFB5, A0A068VFC7, A0A068VI53, A0A068VJG4, A0A068VJR1, A0A068VKJ8, A0A068VKW8, A0A068VL34, A0A068VL89, A0A068VMY5, A0A068VQ67, A0A068VQP4
Rust resistance kinase Lr10, and Tyrosine-protein kinase, active site: A0A068TQ19, A0A068TR32, A0A068TST7, A0A068TUK9, A0A068TWI3, A0A068U9M0, A0A068UAV7, A0A068UCP7, A0A068UN23, A0A068URM5, A0A068URZ9, A0A068USL2, A0A068UWZ9, A0A068VCB1, A0A068VFB5, A0A068VFC7, A0A068VI53, A0A068VJG4, A0A068VJR1, A0A068VKJ8, A0A068VKW8, A0A068VMY5, A0A068VQ67, A0A068VQP4
Mpv17/PMP22: A0A068TMV0, A0A068TYB0, A0A068U454, A0A068UBL6, A0A068UW94, A0A068V1V3, A0A068V5M3
Mixed, incl. Wall-associated receptor kinase C-terminal, and Gnk2-homologous domain: A0A068TQ19, A0A068TR32, A0A068TST7, A0A068U9M0, A0A068UAV7, A0A068UN23, A0A068URM5, A0A068URZ9, A0A068UWZ9, A0A068VCB1, A0A068VFB5, A0A068VKW8, A0A068VQ67
Sealing of the nuclear envelope (NE) by ESCRT-III, and Endosomal Sorting Complex Required For Transport (ESCRT): A0A068TNW6, A0A068TP67, A0A068TPU0, A0A068TUG1, A0A068TUV4, A0A068TWH0, A0A068TXC7, A0A068TXV0, A0A068TY32, A0A068TZ04, A0A068TZ53, A0A068U042, A0A068U056, A0A068U2I7, A0A068U3V6, A0A068U3V7, A0A068U406, A0A068U4B3, A0A068U501, A0A068U677, A0A068U6F0, A0A068U6H0, A0A068U7H1, A0A068UAB2, A0A068UBD0, A0A068UCF7, A0A068UEF3, A0A068UF82, A0A068UFF8, A0A068UFH8, A0A068UI48, A0A068UJT9, A0A068UVP3, A0A068UWG9, A0A068UX34, A0A068UY43, A0A068UZC5, A0A068UZQ2, A0A068V298, A0A068V3T3, A0A068V551, A0A068V7H7, A0A068V7R1, A0A068V958, A0A068VAP5, A0A068VDJ6, A0A068VEZ9
Mixed, incl. Wall-associated receptor kinase C-terminal, and Gnk2-homologous domain: A0A068TQ19, A0A068UN23, A0A068URM5, A0A068UWZ9, A0A068VCB1, A0A068VKW8, A0A068VQ67
Sealing of the nuclear envelope (NE) by ESCRT-III, and Endosomal Sorting Complex Required For Transport (ESCRT): A0A068TNW6, A0A068TP67, A0A068TPU0, A0A068TUG1, A0A068TUV4, A0A068TWH0, A0A068TXC7, A0A068TXV0, A0A068TY32, A0A068TZ04, A0A068TZ53, A0A068U056, A0A068U2I7, A0A068U3V6, A0A068U3V7, A0A068U406, A0A068U501, A0A068U677, A0A068U6F0, A0A068U6H0, A0A068U7H1, A0A068UAB2, A0A068UBD0, A0A068UCF7, A0A068UEF3, A0A068UF82, A0A068UFF8, A0A068UFH8, A0A068UJT9, A0A068UVP3, A0A068UWG9, A0A068UX34, A0A068UZC5, A0A068UZQ2, A0A068V298, A0A068V3T3, A0A068V551, A0A068V7H7, A0A068V7R1, A0A068V958, A0A068VAP5, A0A068VEZ9
Sealing of the nuclear envelope (NE) by ESCRT-III, and Endosomal Sorting Complex Required For Transport (ESCRT): A0A068TNW6, A0A068TP67, A0A068TUG1, A0A068TUV4, A0A068TWH0, A0A068TY32, A0A068TZ53, A0A068U2I7, A0A068U3V6, A0A068U3V7, A0A068U406, A0A068U501, A0A068U677, A0A068U6F0, A0A068U6H0, A0A068U7H1, A0A068UAB2, A0A068UBD0, A0A068UCF7, A0A068UEF3, A0A068UF82, A0A068UFF8, A0A068UFH8, A0A068UJT9, A0A068UVP3, A0A068UWG9, A0A068UX34, A0A068UZC5, A0A068UZQ2, A0A068V298, A0A068V3T3, A0A068V551, A0A068V7H7, A0A068V7R1, A0A068V958, A0A068VAP5, A0A068VEZ9
Sealing of the nuclear envelope (NE) by ESCRT-III, and Multivesicular body membrane: A0A068TNW6, A0A068TP67, A0A068TUG1, A0A068TWH0, A0A068TY32, A0A068TZ53, A0A068U3V6, A0A068U406, A0A068U501, A0A068U677, A0A068U6H0, A0A068UEF3, A0A068UF82, A0A068UFF8, A0A068UFH8, A0A068UVP3, A0A068UZQ2, A0A068V298, A0A068V551, A0A068V958, A0A068VAP5, A0A068VEZ9
Snf7, and Regulator of Vps4 activity in the MVB pathway: A0A068TNW6, A0A068TUG1, A0A068TWH0, A0A068U3V6, A0A068U406, A0A068U501, A0A068U677, A0A068U6H0, A0A068UEF3, A0A068UFF8, A0A068UFH8, A0A068UVP3, A0A068UZQ2, A0A068V298, A0A068V958, A0A068VEZ9
Snf7, and MIT domain: A0A068TNW6, A0A068TUG1, A0A068U501, A0A068U677, A0A068U6H0, A0A068UEF3, A0A068UFF8, A0A068UFH8, A0A068UZQ2, A0A068V958, A0A068VEZ9
ESCRT III complex: A0A068U501, A0A068UEF3, A0A068UFH8, A0A068V958, A0A068VEZ9
Multivesicular body: A0A068TNW6, A0A068TUG1, A0A068U677, A0A068UFF8, A0A068UZQ2
Mixed, incl. ESCRT assembly domain, and Snf8/Vps36 family: A0A068TUV4, A0A068U6F0, A0A068U7H1, A0A068UAB2, A0A068UBD0, A0A068UJT9, A0A068UWG9, A0A068UX34, A0A068UZC5, A0A068V3T3, A0A068V7R1
ESCRT assembly domain, and Snf8/Vps36 family: A0A068TUV4, A0A068UAB2, A0A068UBD0, A0A068V3T3, A0A068V7R1
HAD-superfamily phosphatase, subfamily IIIC, and BRO1 domain: A0A068TPU0, A0A068TXC7, A0A068TXV0, A0A068TZ04, A0A068U056
Mostly uncharacterized, incl. Flavonol metabolic process, and No apical meristem (NAM) protein: A0A068TNR7, A0A068TP98, A0A068TRW4, A0A068TRY7, A0A068TT98, A0A068TXQ1, A0A068TYE7, A0A068TZA4, A0A068U3N2, A0A068U6T0, A0A068U9A2, A0A068UD79, A0A068UDD5, A0A068UHY6, A0A068UIL0, A0A068UJU1, A0A068UJW7, A0A068UMT6, A0A068UP13, A0A068URF0, A0A068USC8, A0A068UTF3, A0A068UV08, A0A068UY04, A0A068UYY2, A0A068V0S2, A0A068V1C7, A0A068V2B6, A0A068V2I6, A0A068V5D4, A0A068V5G6, A0A068V5M4, A0A068V6T7, A0A068V952, A0A068V964, A0A068VDF4, A0A068VDW8, A0A068VEJ0, A0A068VF41, A0A068VF81, A0A068VFG5, A0A068VGC0, A0A068VH05, A0A068VH51, A0A068VIQ3, A0A068VJH0, A0A068VK29, A0A068VK63, A0A068VK79, A0A068VKP1, A0A068VKX1, A0A068VM10, A0A068VMN4, A0A068VMT3, A0A068VN72, A0A068VNK9, A0A068VPV9, A0A068VPY4
Mostly uncharacterized, incl. Flavonol metabolic process, and Domain of unknown function DUF569: A0A068TP98, A0A068TRY7, A0A068TT98, A0A068TXQ1, A0A068TYE7, A0A068TZA4, A0A068U3N2, A0A068U6T0, A0A068U9A2, A0A068UD79, A0A068UDD5, A0A068UHY6, A0A068UIL0, A0A068UJU1, A0A068UJW7, A0A068UP13, A0A068URF0, A0A068USC8, A0A068UTF3, A0A068UV08, A0A068UY04, A0A068UYY2, A0A068V0S2, A0A068V1C7, A0A068V2B6, A0A068V5D4, A0A068V5G6, A0A068V5M4, A0A068V6T7, A0A068V952, A0A068V964, A0A068VDF4, A0A068VDW8, A0A068VEJ0, A0A068VF41, A0A068VF81, A0A068VGC0, A0A068VH05, A0A068VH51, A0A068VIQ3, A0A068VJH0, A0A068VK29, A0A068VK63, A0A068VK79, A0A068VKP1, A0A068VKX1, A0A068VM10, A0A068VMN4, A0A068VMT3, A0A068VN72, A0A068VNK9, A0A068VPV9, A0A068VPY4
Mostly uncharacterized, incl. Domain of unknown function DUF569, and NAC domain-containing protein SOG1-like: A0A068TP98, A0A068TRY7, A0A068TT98, A0A068TXQ1, A0A068TZA4, A0A068U3N2, A0A068U6T0, A0A068UD79, A0A068UHY6, A0A068UJU1, A0A068UP13, A0A068URF0, A0A068USC8, A0A068UTF3, A0A068UV08, A0A068UYY2, A0A068V1C7, A0A068V5D4, A0A068V5G6, A0A068V5M4, A0A068V952, A0A068V964, A0A068VDW8, A0A068VF41, A0A068VF81, A0A068VGC0, A0A068VH05, A0A068VH51, A0A068VIQ3, A0A068VK29, A0A068VK63, A0A068VKP1, A0A068VKX1, A0A068VM10, A0A068VMN4, A0A068VMT3, A0A068VN72, A0A068VPV9, A0A068VPY4
Mostly uncharacterized, incl. Flavonol metabolic process, and Alkane biosynthetic process: A0A068TRY7, A0A068TT98, A0A068TXQ1, A0A068TZA4, A0A068U3N2, A0A068UD79, A0A068UHY6, A0A068UJU1, A0A068URF0, A0A068USC8, A0A068UTF3, A0A068UYY2, A0A068V5G6, A0A068V5M4, A0A068VF81, A0A068VGC0, A0A068VH51, A0A068VIQ3, A0A068VK29, A0A068VKP1, A0A068VM10, A0A068VN72, A0A068VPY4
Mixed, incl. Flavonol metabolic process, and Bundle sheath cell fate specification: A0A068TZA4, A0A068UD79, A0A068UJU1, A0A068URF0, A0A068UYY2, A0A068V5G6, A0A068VH51, A0A068VK29, A0A068VM10, A0A068VN72, A0A068VPY4
Mixed, incl. Anaerobic respiration, and Glycoside hydrolase, family 16, active site: A0A068TZA4, A0A068UD79, A0A068VH51, A0A068VM10, A0A068VPY4
Polyketide cyclase / dehydrase and lipid transport, and Flavonol metabolic process: A0A068UJU1, A0A068URF0, A0A068UYY2, A0A068VK29, A0A068VN72
Mixed, incl. NAC domain-containing protein SOG1-like, and Auxin response factor: A0A068TT98, A0A068USC8, A0A068UTF3, A0A068V5M4, A0A068VF81
